MapMan bin: Carbohydrate metabolism > sorbitol metabolism > aldose 6-phosphate reductase
Species: Chenopodium quinoa
Database: MapMan bin assignment (MapMan store resource 546)
Identifier: 3.5.1
Parent bin: Carbohydrate metabolism > sorbitol metabolism

Genes assigned to this bin (6):
aur62010374-ra, aur62016845-ra, aur62016843-ra, aur62010376-ra, aur62016844-ra, aur62010375-ra
